ECM-receptor interaction - Chanodichthys erythropterus (predatory carp)
KEGG pathway cery04512
Organism: Chanodichthys erythropterus (predatory carp) (Eukaryotes > Animals > Fishes > Cypriniformes)
Derived from the reference map by orthology, which does not show that the pathway is active here.
Class: Environmental Information Processing > Signaling molecules and interaction

[Interactions and regulation (reference wiring, genes placed by orthology)]
Key: -> activation, -| inhibition, => induced expression, =| repressed expression, --- binding, -+- dissociation, ..> indirect effect, -/- lost interaction, ... state change.
col1a1b group (col1a1b, col1a1a, col1a2, col2a1b, col2a1a, col4a4, col4a3, col4a6, col4a5, col4a2, col4a1, col6a1, col6a2, col6a4a, col9a2, col9a3, col9a1b, col9a1a, 137020281 [COL6A], 137035449 [COL6A], 137035640 [COL6A], 137037813 [COL9A]) -> the complex of itgb1a/137002641 [ITGB1]/137002642 [ITGB1] + itga1
lamc1 group (lamc1, lamb1a, lamb1b, lama1, lama2, lama5, lama4, lamb2, lamb2l, lamb3, lamb4, lamc2, lamc3, si:ch211-241e1.3) -> the complex of itgb1a/137002641 [ITGB1]/137002642 [ITGB1] + itga1
col1a1b group -> the complex of itga2.2 + itgb1a/137002641 [ITGB1]/137002642 [ITGB1]
lamc1 group -> the complex of itga2.2 + itgb1a/137002641 [ITGB1]/137002642 [ITGB1]
fn1a -> the complex of itga8 + itgb1a/137002641 [ITGB1]/137002642 [ITGB1]
vtna/vtnb -> the complex of itga8 + itgb1a/137002641 [ITGB1]/137002642 [ITGB1]
tnn group (tnn, tnr, tnca, tncb) -> the complex of itga8 + itgb1a/137002641 [ITGB1]/137002642 [ITGB1]
the complex of npnta/137009339 [NPNT] + frem2b group (frem2b, frem1b, frem2a, frem1a) + fras1 -> the complex of itga8 + itgb1a/137002641 [ITGB1]/137002642 [ITGB1]
vtna/vtnb -> the complex of itgav + itgb3b/itgb3a
fn1a -> the complex of itgav + itgb3b/itgb3a
vwf -> the complex of itgav + itgb3b/itgb3a
col1a1b group -> 137015029 [CD44]
137015029 [CD44] is linked to Hyaluronic acid via Hyaluronic acid
fn1a -> 137015029 [CD44]
lamc1 group -> 137015029 [CD44]
col1a1b group -> sdc4
fn1a -> sdc4
chad -> the complex of itga2.2 + itgb1a/137002641 [ITGB1]/137002642 [ITGB1]
lamc1 group -> the complex of itga3b/itga3a + itgb1a/137002641 [ITGB1]/137002642 [ITGB1]
137023029 [RELN] -> the complex of itga3b/itga3a + itgb1a/137002641 [ITGB1]/137002642 [ITGB1]
thbs1b group (thbs1b, thbs2b, thbs4b, thbs2a, comp, thbs4a, thbs3a, thbs3b, 137007076 [THBS1]) -> the complex of itga3b/itga3a + itgb1a/137002641 [ITGB1]/137002642 [ITGB1]
col1a1b group -> the complex of itga3b/itga3a + itgb1a/137002641 [ITGB1]/137002642 [ITGB1]
tnn group -> the complex of itga9 + itgb1a/137002641 [ITGB1]/137002642 [ITGB1]
col1a1b group -> the complex of itga9 + itgb1a/137002641 [ITGB1]/137002642 [ITGB1]
lamc1 group -> the complex of itga9 + itgb1a/137002641 [ITGB1]/137002642 [ITGB1]
tnn group -> the complex of itgav + itgb3b/itgb3a
thbs1b group -> the complex of itgav + itgb3b/itgb3a
vtna/vtnb -> the complex of itga2b + itgb3b/itgb3a
fn1a -> the complex of itga2b + itgb3b/itgb3a
vwf -> the complex of itga2b + itgb3b/itgb3a
thbs1b group -> the complex of itga2b + itgb3b/itgb3a
thbs1b group -> sdc4
tnn group -> sdc4
lamc1 group -> sv2bb group (sv2bb, sv2, sv2a, sv2ba, sv2ca, 137012885 [SV2])
fn1a -> the complex of itga3b/itga3a + itgb1a/137002641 [ITGB1]/137002642 [ITGB1]
fn1a -> the complex of itga4 + itgb1a/137002641 [ITGB1]/137002642 [ITGB1]
col1a1b group -> the complex of itga10 + itgb1a/137002641 [ITGB1]/137002642 [ITGB1]
col1a1b group -> the complex of itga11b/itga11a + itgb1a/137002641 [ITGB1]/137002642 [ITGB1]
fn1a -> the complex of itgav + itgb1a/137002641 [ITGB1]/137002642 [ITGB1]
vtna/vtnb -> the complex of itgav + itgb5
fn1a -> the complex of itgb6 + itgav
thbs1b group -> cd36
vwf -> the complex of gp9 + gp1bb + 137009243 [GP1BA] + 137029183 [GP5]
fn1a -> the complex of itga5 + itgb1a/137002641 [ITGB1]/137002642 [ITGB1]
lamc1 group -> the complex of itga6l/itga6b/itga6a + itgb1a/137002641 [ITGB1]/137002642 [ITGB1]
vtna/vtnb -> the complex of itgav + itgb1a/137002641 [ITGB1]/137002642 [ITGB1]
tnn group -> the complex of itgb6 + itgav
col1a1b group -> the complex of itgb8 + itgav
fn1a -> the complex of itgb8 + itgav
lamc1 group -> the complex of itgb8 + itgav
lamc1 group -> dag1
agrn -> dag1
hspg2 -> dag1
lamc1 group -> the complex of itga7 + itgb1a/137002641 [ITGB1]/137002642 [ITGB1]
fn1a -> the complex of itga4 + itgb7
vtna/vtnb -> the complex of itgb8 + itgav
lamc1 group -> the complex of itgb4 + itga6l/itga6b/itga6a
hmmr is linked to Hyaluronic acid via Hyaluronic acid

[Genes]
vwf (137023219): (RefSeq) von Willebrand factor [K03900]
thbs2b (137007582): (RefSeq) thrombospondin-2 [K04659]
thbs4b (137012108): (RefSeq) thrombospondin-4-B [K04659]
thbs2a (137020704): (RefSeq) thrombospondin-2 [K04659]
comp (137021189): (RefSeq) cartilage oligomeric matrix protein isoform X1 [K04659]
thbs4a (137034901): (RefSeq) thrombospondin-4a isoform X1 [K04659]
thbs3a (137036328): (RefSeq) thrombospondin-3a isoform X1 [K04659]
thbs3b (137037123): (RefSeq) thrombospondin-3b [K04659]
lamc1 (137002715): laminin, gamma 1 [K05635]
lamb1a (137014475): laminin, beta 1 [K05636]
lamb1b (137024588): laminin, beta 1 [K05636]
lama1 (137013756): laminin, alpha 1/2 [K05637]
lama2 (137019469): laminin, alpha 1/2 [K05637]
fn1a (137035335): (RefSeq) fibronectin 1a isoform X1 [K05717]
137002641: integrin beta-1-like isoform X1 [K05719]
137002642: integrin beta-1-like [K05719]
itgb1a (137013616): integrin beta-1a isoform X1 [K05719]
col1a1b (137007409): collagen type I alpha [K06236]
col1a1a (137017409): collagen type I alpha [K06236]
col1a2 (137037497): collagen type I alpha [K06236]
col4a4 (137004200): (RefSeq) collagen alpha-4(IV) chain [K06237]
col4a3 (137004691): (RefSeq) collagen alpha-5(IV) chain [K06237]
col4a6 (137030301): (RefSeq) collagen alpha-6(IV) chain [K06237]
col4a5 (137031182): (RefSeq) collagen alpha-5(IV) chain [K06237]
col4a2 (137035392): (RefSeq) collagen alpha-2(IV) chain isoform X1 [K06237]
col4a1 (137035394): (RefSeq) collagen alpha-1(IV) chain [K06237]
137020281: collagen alpha-6(VI) chain-like isoform X1 [K06238]
col6a1 (137021465): (RefSeq) collagen alpha-1(VI) chain [K06238]
col6a2 (137021466): (RefSeq) collagen alpha-2(VI) chain [K06238]
col6a4a (137033080): (RefSeq) collagen alpha-6(VI) chain [K06238]
137035449: collagen alpha-3(VI) chain-like [K06238]
137035640: collagen alpha-3(VI) chain-like isoform X1 [K06238]
si:ch211-241e1.3 (137003074): laminin, alpha 3/5 [K06240]
lama5 (137009833): laminin, alpha 3/5 [K06240]
lama4 (137019343): laminin, alpha 4 [K06241]
lamb2 (137008703): laminin, beta 2 [K06243]
lamb2l (137009025): laminin, beta 2 [K06243]
lamb3 (137029310): laminin, beta 3 [K06244]
lamb4 (137014799): laminin, beta 4 [K06245]
lamc2 (137002846): laminin, gamma 2 [K06246]
lamc3 (137033900): laminin, gamma 3 [K06247]
chad (137008203): chondroadherin [K06248]
137023029: reelin [K06249; EC 3.4.21.-]
vtna (137004789): (RefSeq) vitronectin a [K06251]
vtnb (137012184): (RefSeq) vitronectin b [K06251]
tnn (137002325): tenascin [K06252]
tnr (137003159): tenascin [K06252]
tnca (137033582): tenascin [K06252]
tncb (137033746): tenascin [K06252]
agrn (137009753): agrin [K06254]
hspg2 (137009377): (RefSeq) basement membrane-specific heparan sulfate proteoglycan core protein isoform X1 [K06255]
137015029: CD44 antigen-like [K06256]
137012885: MFS transporter, VNT family, synaptic vesicle glycoprotein 2 [K06258]
sv2bb (137014703): MFS transporter, VNT family, synaptic vesicle glycoprotein 2 [K06258]
sv2 (137015058): MFS transporter, VNT family, synaptic vesicle glycoprotein 2 [K06258]
sv2a (137028168): MFS transporter, VNT family, synaptic vesicle glycoprotein 2 [K06258]
sv2ba (137030276): MFS transporter, VNT family, synaptic vesicle glycoprotein 2 [K06258]
sv2ca (137034088): MFS transporter, VNT family, synaptic vesicle glycoprotein 2 [K06258]
cd36 (137024554): (RefSeq) platelet glycoprotein 4 [K06259]
137029183: platelet glycoprotein V [K06260]
137009243: platelet glycoprotein Ib alpha chain [K06261]
gp1bb (137026830): platelet glycoprotein Ib beta chain [K06262]
gp9 (137009134): platelet glycoprotein IX [K06263]
dag1 (137027628): dystroglycan 1 [K06265]
hmmr (137008082): hyaluronan-mediated motility receptor [K06267]
itga2b (137017418): (RefSeq) integrin alpha-IIb isoform X1 [K06476]
itga1 (137028865): (RefSeq) integrin alpha-1 [K06480]
itga2.2 (137028866): integrin alpha-2 isoform X1 [K06481]
itga3b (137007967): (RefSeq) integrin alpha-3b isoform X1 [K06482]
itga3a (137017727): (RefSeq) integrin alpha-3 [K06482]
itga4 (137036526): (RefSeq) integrin alpha-4 [K06483]
itga5 (137009189): (RefSeq) integrin alpha-5 [K06484]
itga6l (137021713): (RefSeq) integrin alpha-6 [K06485]
itga6b (137031575): (RefSeq) integrin alpha-6b isoform X1 [K06485]
itga6a (137035697): (RefSeq) integrin alpha-6 isoform X1 [K06485]
itgav (137035338): integrin alpha-V [K06487]
itgb3b (137007436): integrin beta-3b [K06493]
itgb3a (137017442): integrin beta-3a isoform X1 [K06493]
itgb4 (137026906): (RefSeq) integrin beta-4 isoform X1 [K06525]
itga7 (137021793): (RefSeq) integrin alpha-7 isoform X1 [K06583]
itga8 (137027052): integrin alpha 8 [K06584]
itga9 (137020299): integrin alpha 9 [K06585]
itga10 (137031645): integrin alpha 10 [K06586]
itga11b (137014733): integrin alpha 11 [K06587]
itga11a (137030440): integrin alpha 11 [K06587]
itgb5 (137035448): integrin beta 5 [K06588]
itgb6 (137021633): (RefSeq) integrin beta-6 isoform X1 [K06589]
itgb7 (137010887): (RefSeq) integrin beta-7 [K06590]
itgb8 (137037436): (RefSeq) integrin beta-8 isoform X1 [K06591]
137009339: nephronectin [K06824]
npnta (137031854): nephronectin [K06824]
col9a2 (137002155): collagen type IX alpha [K08131]
col9a3 (137008748): collagen type IX alpha [K08131]
col9a1b (137020244): collagen type IX alpha [K08131]
col9a1a (137021638): collagen type IX alpha [K08131]
137037813: collagen type IX alpha [K08131]
sdc4 (137010953): syndecan 4 [K16338]
137007076: thrombospondin 1 [K16857]
thbs1b (137019006): thrombospondin-1 isoform X1 [K16857]
col2a1b (137021792): collagen type II alpha [K19719]
col2a1a (137027007): collagen type II alpha [K19719]
fras1 (137033764): extracelluar matrix protein FRAS1 [K23379]
frem2b (137004815): FRAS1-related extracelluar matrix protein 1/2 [K23380]
frem1b (137029117): FRAS1-related extracelluar matrix protein 1/2 [K23380]
frem2a (137029672): FRAS1-related extracelluar matrix protein 1/2 [K23380]
frem1a (137030878): FRAS1-related extracelluar matrix protein 1/2 [K23380]
